Organism: Halarchaeum acidiphilum MH1-52-1. Proteins placed by automatic annotation (unreviewed entries).

Sub-pathway: sn-glycerol 3-phosphate from glycerol
Step 1 of 1: glycerol kinase (EC 2.7.1.30). Genes: glpK (MBEHAL_1316, U2YF35)
  glycerol + ATP = sn-glycerol 3-phosphate + ADP + H(+) [RHEA:21644]

Sub-pathway: glycerone phosphate from sn-glycerol 3-phosphate (anaerobic route)
Step 1 of 1: glycerol-3-phosphate dehydrogenase (EC 1.1.5.3). Genes: MBEHAL_1311 (U2YF32)
  a quinone + sn-glycerol 3-phosphate = dihydroxyacetone phosphate + a quinol [RHEA:18977]

Pathway: glycerol degradation via glycerol kinase pathway (polyol metabolism) in Halarchaeum acidiphilum MH1-52-1.
